Pentose and glucuronate interconversions in Wolbachia pipientis wPpe
Subsystem of EMBL GEMs Wolbachia pipientis wPpe, a genome-scale metabolic model of Wolbachia pipientis wPpe. It holds 3 reactions and 1 gene.
The model file names no subsystems; reactions are grouped by the subsystem or pathway that their identifiers have in BiGG, VMH, KEGG or MetaCyc, so a group may be only a fragment of its pathway.

1. Ribitol transport in via proton symporter (Rbtt2)
   H+ [extracellular space] + Ribitol [extracellular space] → H+ [cytosol] + Ribitol [cytosol]

2. Ribitol dehydrogenase (RBTDG), EC 1.1.1.56
   NAD+ + Ribitol ⇌ H+ + NADH + D-Ribulose  (cytosol)
   Genes: WP_070065182.1

3. RBK Dr (RBK_Dr), EC 2.7.1.16, 2.7.1.47
   ATP + D-Ribulose → ADP + H+ + D-Ribulose 5-phosphate  (cytosol)